Organism: Kandleria vitulina DSM 20405. Proteins placed by automatic annotation (unreviewed entries).

Sub-pathway: phenylpyruvate from prephenate
Step 1 of 1: prephenate dehydratase (EC 4.2.1.51); chorismate mutase (EC 5.4.99.5). Genes: IV49_GL001450 (A0A0R2HLJ4)
  prephenate + H(+) = 3-phenylpyruvate + CO2 + H2O [RHEA:21648]
  chorismate = prephenate [RHEA:13897]

Pathway: L-phenylalanine biosynthesis (amino-acid biosynthesis) in Kandleria vitulina DSM 20405.
